Organism: Georhizobium profundi WS11, genome GCF_003952725.1 (Alphaproteobacteria); 14 of 16 orthologous groups of one pathway present.

- GltA, Citrate synthase (COG0372; EC 2.3.3.16): D5400_RS13430 (WP_126010478.1, 429 aa), D5400_RS20140 (WP_126012111.1, 255 aa)
- AcnA, Aconitase A (COG1048; EC 4.2.1.3): D5400_RS03070 (WP_126007555.1, 896 aa)
- Icd, Isocitrate dehydrogenase (COG0538; EC 1.1.1.42): D5400_RS11040 (WP_126010070.1, 404 aa)
- LeuB, Isocitrate dehydrogenase (COG0473; EC 1.1.1.42): D5400_RS01975 (WP_126007160.1, 352 aa), D5400_RS01980 (WP_245451398.1, 367 aa), D5400_RS02750 (WP_126007444.1, 370 aa), D5400_RS04165 (WP_126007949.1, 351 aa)
- SucA, 2-oxoglutarate dehydrogenase complex, dehydrogenase (E1) component (COG0567; EC 1.2.4.2): D5400_RS03265 (WP_126007627.1, 1002 aa)
- SucD, Succinyl-CoA synthetase, alpha subunit (COG0074; EC 6.2.1.5): D5400_RS03260 (WP_126007625.1, 303 aa)
- SucC, Succinyl-CoA synthetase, beta subunit (COG0045; EC 6.2.1.5): D5400_RS03255 (WP_126007623.1, 397 aa)
- SdhA, Succinate dehydrogenase, flavoprotein subunit (COG1053; EC 1.3.5.1): D5400_RS03215 (WP_126007609.1, 616 aa), D5400_RS11995 (WP_126010232.1, 470 aa)
- SdhB/FrdB, Succinate dehydrogenase, Fe-S protein subunit (COG0479; EC 1.3.5.1): D5400_RS03220 (WP_126007611.1, 259 aa)
- TtdA, Fumarate hydratase class I, N-terminal domain (COG1951; EC 4.2.1.2): D5400_RS12310 (WP_126010287.1, 535 aa)
- FumA, Fumarate hydratase class I, C-terminal domain (COG1838; EC 4.2.1.2): D5400_RS12310 (WP_126010287.1, 535 aa)
- FumC, Fumarase hydratase, class II (COG0114; EC 4.2.1.2): D5400_RS18865 (WP_126011667.1, 463 aa)
- Mdh, Malate dehydrogenase (COG0039; EC 1.1.1.37): D5400_RS03250 (WP_126007621.1, 320 aa)
- AllD, Malate dehydrogenase (COG2055; EC 1.1.1.37): D5400_RS04205 (WP_126007967.1, 363 aa)
Not found in this genome: AcnB (COG1049), IcdM (COG2838)

Pathway or system: TCA cycle.
